Vesicle-mediated transport

Organism: Bos taurus
Source: Reactome R-BTA-5653656

Inferred computationally, by protein orthology, from the curated human pathway; names of forms and residue numbers follow that pathway's proteins.

Contains the pathways:
- Membrane Trafficking
- Binding and Uptake of Ligands by Scavenger Receptors

Genes (sub-pathways included) (488): A0A3Q1LQX2, A0A3Q1LUM6, A0A3Q1LZP6, A0A3Q1M952, A0A3Q1M9K7, A0A3Q1MD64, A0A3Q1MNB1, A0A3Q1MSP7, A0A3Q1MUW5, A0A3Q1N038, A0A3Q1NKA6, A0A3S5ZPJ1, AAK1, ACBD3, ACTR10, ACTR1A, ACTR2, ACTR3, ADRB2, AGPAT3, AGTR1, ALB, ALS2, ALS2CL, AMPH, ANKRD27, ANKRD28, AP1B1, AP1G2, AP1M1, AP1M2, AP1S1, AP1S2, AP1S3, AP2A1, AP2A2, AP2B1, AP2M1, AP2S1, AP3B1, AP3S1, AP4B1, AP4E1, AP4M1, AP4S1, APOA1, APOB, APP, ARCN1, AREG, ARF1, ARF3, ARF4, ARF5, ARFGAP1, ARFGAP2, ARFGAP3, ARFIP2, ARFRP1, ARL1, ARPC1A, ARPC2, ARPC3, ARPC4, ARPC5, ARRB1, ARRB2, AVP, AVPR2, BET1, BET1L, BICD1, BICD2, BIN1, BLOC1S1, BLOC1S3, BLOC1S4, BLOC1S6, BTC, CBL, CCZ1, CD163, CD36, CD3D, CD3G, CD4, CD59, CD5L, CFTR, CHM, CHMP2A, CHMP2B, CHMP3, CHMP4A, CHMP4B, CHMP4C, CHMP5, CHMP6, CHMP7, CHRM2, CLTA, CLTB, CLTC, CLVS1, CLVS2, CNIH1, COG1, COG2, COG3, COG4, COG5, COG6, COG7, COG8, COLEC11, COLEC12, COPA, COPB1, COPB2, COPE, COPG1, COPG2, COPS2, COPS3, COPS4, COPS5, COPS6, COPS7A, COPS7B, COPS8, COPZ1, COPZ2, CPD, CSNK1D, CTSZ, CYTH1, CYTH3, CYTH4, DAB2, DCTN1, DCTN2, DCTN3, DCTN4, DCTN6, DENND1A, DENND1B, DENND1C, DENND2A, DENND2B, DENND2C, DENND2D, DENND3, DENND4A, DENND4B, DENND4C, DENND5A, DENND5B, DENND6A, DENND6B, DNAJC6, DNASE2, DNM1, DNM3, DTNBP1, DVL2, DYNC1H1, DYNC1I1, DYNC1LI1, DYNC1LI2, DYNLL1, DYNLL2, E1BF19, E1BI57, E1BNT2, EGFR, EPGN, EPN1, EPN2, EPS15, EPS15L1, EREG, F1MC50, F1MLJ8, F1MYC9, F1N2I0, F1N353, F1N380, F1N455, F5, F6RJ01, F6RS49, F8, FCHO1, FCHO2, FNBP1, FNBP1L, FOLR1, G3N3N1, G5E666, GABARAP, GABARAPL2, GAK, GALNT1, GALNT2, GAPVD1, GBF1, GCC1, GCC2, GDI1, GDI2, GJA1, GJA10, GJA3, GJA4, GJA5, GJA8, GJA9, GJB1, GJB2, GJB3, GJB4, GJB5, GJB6, GJC1, GJC2, GJD2, GNS, GOLGA1, GOLGA2, GOLGA4, GOLGB1, GORASP1, GOSR1, GOSR2, GPS1, GRB2, GRIA1, GRK2, GRK3, HBA, HBB, HBEGF, HGS, HIP1, HIP1R, HMGB1, HPS1, HPS4, HPX, HSPA8, IGF2R, IL7R, INS, ITSN1, KDELR1, KDELR2, KDELR3, KIAA0319, LDLR, LDLRAP1, LMAN1, LMAN1L, LMAN2, LMAN2L, LRP1, LRP2, M6PR, MADD, MAP1LC3B, MASP1, MCFD2, MIA2, MON1A, MON1B, MVB12A, MVB12B, MYO6, NAPA, NAPB, NAPG, NECAP1, NECAP2, NEDD8, NSF, OCRL, OPTN, PACSIN1, PACSIN2, PACSIN3, PAFAH1B1, PAFAH1B2, PAFAH1B3, PIK3C2A, PIP5K1C, PLA2G4A, PLA2G6, PLIN3, PPP6C, PPP6R1, PPP6R3, PRDX1, PREB, RAB10, RAB11A, RAB11B, RAB12, RAB13, RAB14, RAB18, RAB1B, RAB21, RAB27A, RAB27B, RAB30, RAB31, RAB32, RAB33A, RAB33B, RAB35, RAB36, RAB38, RAB39A, RAB39B, RAB3A, RAB3GAP1, RAB3GAP2, RAB3IL1, RAB3IP, RAB4A, RAB5A, RAB5B, RAB6A, RAB6B, RAB7B, RAB8A, RAB8B, RAB9A, RAB9B, RABEPK, RABGAP1, RABGEF1, REPS1, REPS2, RGP1, RHOBTB3, RIC1, RIN1, RIN2, RIN3, RINL, RPS27A, S100A9, SAR1B, SBF1, SBF2, SCARB1, SCARB2, SCFD1, SEC13, SEC16A, SEC16B, SEC22A, SEC22C, SEC23A, SEC23IP, SEC24A, SEC24B, SEC24C, SEC24D, SEC31A, SEC31B, SERPINA1, SH3GL1, SH3GL2, SH3GL3, SH3KBP1, SLC18A3, SLC2A8, SNAP23, SNAP29, SNAP91, SNAPIN, SNF8, SNX18, SNX2, SNX5, SNX9, SORT1, SPARC, SPTA1, SPTAN1, SPTB, SPTBN2, SPTBN4, SRC, STAB1, STAB2, STAM2, STON1, STON2, STX10, STX16, STX17, STX18, STX4, STX5, STX6, SURF4, SYNJ2, SYS1, SYT1, SYT11, SYT8, SYT9, SYTL1, TACR1, TBC1D10A, TBC1D10B, TBC1D13, TBC1D14, TBC1D15, TBC1D17, TBC1D2, TBC1D20, TBC1D25, TBC1D7, TBC1D8B, TF, TFG, TFRC, TGFA, TMED10, TMED3, TMED7, TMED9, TMEM115, TMF1, TOR1A, TOR1B, TPD52, TPD52L1, TRAPPC1, TRAPPC10, TRAPPC2, TRAPPC2L, TRAPPC3, TRAPPC4, TRAPPC5, TRAPPC6A, TRAPPC6B, TRAPPC9, TRIP10, TSC1, TSG101, TXNDC5, UBA52, UBAP1, UBB, UBC, UBQLN1, UBQLN2, ULK1, USE1, USO1, VAMP2, VAMP4, VAMP8, VPS25, VPS28, VPS36, VPS37A, VPS37B, VPS37C, VPS37D, VPS45, VPS4A, VPS4B, VPS51, VPS52, VPS53, VPS54, VTA1, VTI1A, WASL, WNT5A, YIPF6, YKT6, YWHAE